Organism: Blastopirellula retiformator. Proteins placed by automatic annotation (unreviewed entries).

Sub-pathway: L-valine from pyruvate
Step 1 of 4: acetolactate synthase (EC 2.2.1.6). Genes: ilvB (Enr8_23970, A0A5C5V4C9), ilvH (Enr8_00410, A0A5C5VKE8)
  2 pyruvate + H(+) = (2S)-2-acetolactate + CO2 [RHEA:25249]
Step 2 of 4: ketol-acid reductoisomerase (NADP(+)) (EC 1.1.1.86); ketol-acid reductoisomerase [NAD(P)(+)] (EC 1.1.1.383). Genes: ilvC (Enr8_00400, A0A5C5VIF6)
  (2R)-2,3-dihydroxy-3-methylbutanoate + NADP(+) = (2S)-2-acetolactate + NADPH + H(+) [RHEA:22068]
  (2R,3R)-2,3-dihydroxy-3-methylpentanoate + NADP(+) = (S)-2-ethyl-2-hydroxy-3-oxobutanoate + NADPH + H(+) [RHEA:13493]
Step 3 of 4: dihydroxy-acid dehydratase (EC 4.2.1.9). Genes: ilvD_1 (Enr8_11390, A0A5C5VN55)
  (2R,3R)-2,3-dihydroxy-3-methylpentanoate = (S)-3-methyl-2-oxopentanoate + H2O [RHEA:27694]
  (2R)-2,3-dihydroxy-3-methylbutanoate = 3-methyl-2-oxobutanoate + H2O [RHEA:24809]
Step 4 of 4: branched-chain-amino-acid transaminase (EC 2.6.1.42). Genes: ilvE (Enr8_40220, A0A5C5V0K6)
  L-isoleucine + 2-oxoglutarate = (S)-3-methyl-2-oxopentanoate + L-glutamate [RHEA:24801]
  L-leucine + 2-oxoglutarate = 4-methyl-2-oxopentanoate + L-glutamate [RHEA:18321]
  L-valine + 2-oxoglutarate = 3-methyl-2-oxobutanoate + L-glutamate [RHEA:24813]

Pathway: L-valine biosynthesis (amino-acid biosynthesis) in Blastopirellula retiformator.
